Lyases: carbon-carbon lyases (EC 4.1) in the metabolic network bigg_iJR904 of Escherichia coli (strain K12)

- Glyoxalate carboligase (GLXCL): H(+) + 2 glyoxylate => CO2 + 2-hydroxy-3-oxopropanoate [cytoplasm]. Genes: gcl. EC 4.1.1.47
- 3-keto-L-gulonate 6-phosphate decarboxylase (KG6PDC): 3-dehydro-L-gulonate 6-phosphate + H(+) => L-xylulose 5-phosphate + CO2 [cytoplasm]. Genes: sgbH or ulaD. EC 4.1.1.85
- Ornithine Decarboxylase (ORNDC): H(+) + L-ornithine => putrescine + CO2 [cytoplasm]. Genes: speC or speF. EC 4.1.1.17
- 2-oxoglutarate decarboxylase (OXGDC2): 2-oxoglutarate + thiamine diphosphate => CO2 + Succinate semialdehyde-thiamin diphosphate anion [cytoplasm]. Genes: menD. EC 4.1.1.71
- Phosphoenolpyruvate carboxylase (PPC): CO2 + phosphoenolpyruvate + H2O => H(+) + oxaloacetate + phosphate [cytoplasm]. Genes: ppc. EC 4.1.1.31
- Phosphopantothenoylcysteine decarboxylase (PPCDC): H(+) + N-[(R)-4-phosphopantothenoyl]-L-cysteine => CO2 + (R)-4'-phosphopantetheine [cytoplasm]. EC 4.1.1.36
- Phosphoenolpyruvate carboxykinase (PPCK): ATP + oxaloacetate => ADP + CO2 + phosphoenolpyruvate [cytoplasm]. Genes: pck. EC 4.1.1.49
- Threonine aldolase (THRA): L-threonine <=> glycine + acetaldehyde [cytoplasm]. Genes: glyA or ltaE. EC 4.1.2.48, 2.1.2.1
- Uroporphyrinogen decarboxylase (uroporphyrinogen III) (UPPDC1): 4 H(+) + uroporphyrinogen III => 4 CO2 + coproporphyrinogen III [cytoplasm]. Genes: hemE. EC 4.1.1.37
- Phosphatidylserine decarboxylase (Ecoli) (PSD_EC): Phosphatidylserine (Ecoli) => 50 CO2 + Phosphatidylethanolamine (ecoli) [cytoplasm]. Genes: psd. EC 4.1.1.65
- Indole-3-glycerol-phosphate synthase (IGPS): 1-(2-carboxyphenylamino)-1-deoxy-D-ribulose 5-phosphate + H(+) => CO2 + (1S,2R)-1-C-(indol-3-yl)glycerol 3-phosphate + H2O [cytoplasm]. Genes: trpC. EC 4.1.1.48
- Malonyl-ACP decarboxylase (MACPD): carboxyacetyl-[acyl-carrier protein] => CO2 + Acetyl-[pcp] [cytoplasm]. Genes: fabB. EC 4.1.1.87
- Methylisocitrate lyase (MCITL2): (2S,3R)-3-hydroxybutane-1,2,3-tricarboxylate <=> pyruvate + succinate [cytoplasm]. Genes: prpB. EC 4.1.3.30
- Naphthoate synthase (NPHS): 2-succinylbenzoyl-CoA => CoA + 1,4-dihydroxy-2-naphthoate [cytoplasm]. Genes: menB. EC 4.1.3.36
- Tagatose-bisphosphate aldolase (TGBPA): D-tagatofuranose 1,6-bisphosphate + 2 H(+) <=> glyceraldehyde 3-phosphate + dihydroxyacetone phosphate [cytoplasm]. Genes: (gatY and gatZ) or (kbaY and kbaZ). EC 4.1.2.40
- Dihydroneopterin aldolase reversible (DHNPA2r): a 7,8-dihydroneopterin => 6-hydroxymethyl-7,8-dihydropterin + glycolaldehyde [cytoplasm]. Genes: folB. EC 4.1.2.25
- 2-dehydro-3-deoxy-6-phosphogalactonate aldolase (DDPGALA): glyceraldehyde 3-phosphate + pyruvate <=> 2-dehydro-3-deoxy-6-phospho-D-galactonate + 2 H(+) [cytoplasm]. Genes: b3692. EC 4.1.2.21
- 2-dehydro-3-deoxy-phosphogluconate aldolase (EDA): 2-dehydro-3-deoxy-6-phospho-D-gluconate + 2 H(+) => glyceraldehyde 3-phosphate + pyruvate [cytoplasm]. Genes: eda. EC 4.1.2.14
- Fructose-bisphosphate aldolase (FBA): beta-D-fructose 1,6-bisphosphate + 2 H(+) <=> glyceraldehyde 3-phosphate + dihydroxyacetone phosphate [cytoplasm]. Genes: fbaB or fbaA or ydjI. EC 4.1.2.13
- Orotidine-5'-phosphate decarboxylase (OMPDC): orotidine 5'-phosphate + H(+) => UMP + CO2 [cytoplasm]. Genes: pyrF. EC 4.1.1.23
- N-Acetylneuraminate lyase (ACNML): N-acetyl-beta-neuraminate => N-acetyl-D-mannosamine + pyruvate [cytoplasm]. Genes: nanA. EC 4.1.3.3
- Isocitrate lyase (ICL): isocitrate(3-) => succinate + glyoxylate [cytoplasm]. Genes: aceA. EC 4.1.3.1
- Methylmalonyl-CoA decarboxylase (MMCD): (S)-methylmalonyl-CoA + H(+) => propanoyl-CoA + CO2 [cytoplasm]. Genes: scpB. EC 4.1.1.94, 4.1.1.9
- 5-dehydro-4-deoxyglucarate aldolase (GLCRAL): 5-dehydro-4-deoxy-D-glucarate => pyruvate + 2-hydroxy-3-oxopropanoate [cytoplasm]. Genes: garL. EC 4.1.2.20
- 4-hydroxy-2-oxopentanoate aldolase (HOPNTAL): 4-hydroxy-2-oxopentanoic acid => H(+) + pyruvate + acetaldehyde [cytoplasm]. Genes: mhpE. EC 4.1.3.39
- Octaprenyl-hydroxybenzoate decarboxylase (OPHBDC): 3-Octaprenyl-4-hydroxybenzoate + H(+) => 2-Octaprenylphenol + CO2 [cytoplasm]. Genes: ubiD or ubiX. EC 4.1.1.98
- Fructose 6-phosphate aldolase (F6PA): beta-D-fructose 6-phosphate + 2 H(+) <=> glyceraldehyde 3-phosphate + dihydroxyacetone [cytoplasm]. Genes: fsaA or fsaB. EC 4.1.2
- Tryptophanase (L-tryptophan) (TRPAS2): L-tryptophan + H2O <=> pyruvate + NH4(+) + indole [cytoplasm]. Genes: tnaA. EC 4.1.99.1
- Deoxyribose-phosphate aldolase (DRPA): 2-deoxy-D-ribose 5-phosphate + 2 H(+) => glyceraldehyde 3-phosphate + acetaldehyde [cytoplasm]. Genes: deoC. EC 4.1.2.4
- Rhamnulose-1-phosphate aldolase (RMPA): L-rhamnulose 1-phosphate <=> (S)-lactaldehyde + dihydroxyacetone phosphate [cytoplasm]. Genes: rhaD. EC 4.1.2.19
- L-fuculose 1-phosphate aldolase (FCLPA): L-fuculose 1-phosphate <=> (S)-lactaldehyde + dihydroxyacetone phosphate [cytoplasm]. Genes: fucA or ygbL. EC 4.1.2.17
- Lysine decarboxylase (LYSDC): L-lysine + H(+) => CO2 + cadaverine [cytoplasm]. Genes: ldcC or cadA. EC 4.1.1.18
- Adenosylmethionine decarboxylase (ADMDC): S-adenosyl 3-(methylsulfanyl)propylamine + CO2 <=> S-adenosyl-L-methionine + H(+) [cytoplasm]. Genes: speD. EC 4.1.1.50
- Diaminopimelate decarboxylase (DAPDC): H(+) + meso-2,6-diaminopimelate => L-lysine + CO2 [cytoplasm]. Genes: lysA. EC 4.1.1.20
- 3,4-Dihydroxy-2-butanone-4-phosphate synthase (DB4PS): D-ribulose 5-phosphate + H(+) => 2-hydroxy-3-oxobutyl phosphate + formate [cytoplasm]. Genes: ribB. EC 4.1.99.12
- Aspartate 1-decarboxylase (ASP1DC): L-aspartate + H(+) => CO2 + beta-alanine [cytoplasm]. Genes: panD. EC 4.1.1.11
- 4-aminobenzoate synthase (ADCL): 4-amino-4-deoxychorismate => H(+) + pyruvate + 4-aminobenzoate [cytoplasm]. Genes: pabC. EC 4.1.3.38
- Anthranilate synthase (ANS): chorismate + L-glutamine => anthranilate + H(+) + pyruvate + L-glutamate [cytoplasm]. Genes: trpE and trpD. EC 4.1.3.27
- Arginine decarboxylase (ARGDC): H(+) + L-arginine => CO2 + agmatine [cytoplasm]. Genes: adiA or speA. EC 4.1.1.19
- Glutamate Decarboxylase (GLUDC): H(+) + L-glutamate => CO2 + 4-aminobutanoate [cytoplasm]. Genes: gadA or gadB. EC 4.1.1.15
- Chorismate pyruvate lyase (CHRPL): chorismate => 4-hydroxybenzoate + pyruvate [cytoplasm]. Genes: ubiC. EC 4.1.3.40
- Citrate lyase (CITL): citrate => acetate + oxaloacetate [cytoplasm]. Genes: citF and citD and citE. EC 4.1.3.6
- Cysteine Desulfhydrase (CYSDS): L-cysteine + H2O => hydrogen sulfide + H(+) + pyruvate + NH4(+) [cytoplasm]. Genes: tnaA. EC 4.1.99.1
